Organism: Arabidopsis thaliana
Source: MapMan bin assignment (MapMan store resource 532)

Genes assigned to this bin (2):
- AT4G19006 (Proteasome component (PCI) domain protein)
- AT5G45620 (Proteasome component (PCI) domain protein)

MapMan bin: Protein homeostasis > ubiquitin-proteasome system > 26S proteasome > 19S regulatory particle > lid subcomplex > regulatory component RPN9
Identifier: 19.2.5.2.2.6
Parent bin: Protein homeostasis > ubiquitin-proteasome system > 26S proteasome > 19S regulatory particle > lid subcomplex
